Quorum sensing - Escherichia albertii
KEGG pathway eal02024
Organism: Escherichia albertii (Prokaryotes > Bacteria > Enterobacteria > Escherichia)
Genes are placed on KEGG's reference pathway by orthology. The organism may not use every step.
Only part of this genome's gene assignments is listed here.
Class: Cellular Processes > Cellular community - prokaryotes

Interactions and regulation (reference wiring, genes placed by orthology):
- Key: -> activation, -| inhibition, => induced expression, =| repressed expression, --- binding, -+- dissociation, ..> indirect effect, -/- lost interaction, ... state change.
- qseC -> qseB; kdpE; EAKF1_ch3449 [glrR] (phosphorylation)
- kdpE => EAKF1_ch1731c [ler]
- EAKF1_ch1731c [ler] -> EAKF1_ch3449 [glrR] (indirect effect)
- qseB => flhD; flhC
- EAKF1_ch3447 [glrK] -> EAKF1_ch3449 [glrR] (phosphorylation)
- luxS is linked to R-THMF (relation type not given)
- sdiA => gadA/gadB; gadC
- crp => zur

Genes:
- ribA (EAKF1_ch0157): GTP cyclohydrolase II [K01497; EC 3.5.4.25]
- gadA (EAKF1_ch0011): glutamate decarboxylase [K01580; EC 4.1.1.15]
- gadB (EAKF1_ch2433): glutamate decarboxylase GadB [K01580; EC 4.1.1.15]
- aroG (EAKF1_ch0721c): phospho-2-dehydro-3-deoxyheptonate aldolase [K01626; EC 2.5.1.54]
- aroF (EAKF1_ch3395): phospho-2-dehydro-3-deoxyheptonate aldolase [K01626; EC 2.5.1.54]
- aroH (EAKF1_ch4347c): phospho-2-dehydro-3-deoxyheptonate aldolase [K01626; EC 2.5.1.54]
- trpE (EAKF1_ch0170): anthranilate synthase component I [K01657; EC 4.1.3.27]
- EAKF1_ch4246: long-chain-fatty-acid--CoA ligase [K01897; EC 6.2.1.3]
- livG (EAKF1_ch2508): branched-chain amino acid transport system ATP-binding protein [K01995]
- livF (EAKF1_ch2509): branched-chain amino acid transport system ATP-binding protein [K01996]
- livH (EAKF1_ch2506): branched-chain amino acid transport system permease protein [K01997]
- livM (EAKF1_ch2507): branched-chain amino acid transport system permease protein [K01998]
- livJ (EAKF1_ch2502): branched-chain amino acid transport system substrate-binding protein [K01999]
- livK (EAKF1_ch2505): branched-chain amino acid transport system substrate-binding protein [K01999]
- dppD (EAKF1_ch1807): peptide/nickel transport system ATP-binding protein [K02031]
- dppB (EAKF1_ch1805): peptide/nickel transport system permease protein [K02033]
- yddQ (EAKF1_ch1806): peptide/nickel transport system permease protein [K02034]
- EAKF1_ch0054c: putrescine transport ATP-binding protein PotA [K02052]
- ydcV (EAKF1_ch0052c): putative spermidine/putrescine transport system permease protein [K02053]
- ydcU (EAKF1_ch0053c): putative spermidine/putrescine transport system permease protein [K02054]
- ydcS (EAKF1_ch0055c): putative spermidine/putrescine transport system substrate-binding protein [K02055]
- flhC (EAKF1_ch4152): flagellar transcriptional activator FlhC [K02402]
- flhD (EAKF1_ch4151): flagellar transcriptional activator FlhD [K02403]
- secA (EAKF1_ch1323c): preprotein translocase subunit SecA [K03070; EC 7.4.2.8]
- secB (EAKF1_ch2332): preprotein translocase subunit SecB [K03071]
- secE (EAKF1_ch1938c): preprotein translocase subunit SecE [K03073]
- secG (EAKF1_ch2764): preprotein translocase subunit SecG [K03075]
- secY (EAKF1_ch2651): preprotein translocase subunit SecY [K03076]
- ffh (EAKF1_ch3385): signal recognition particle, subunit Ffh SRP54 [K03106; EC 3.6.5.4]
- ftsY (EAKF1_ch2491): fused signal recognition particle receptor [K03110]
- yajC (EAKF1_ch1032c): preprotein translocase subunit YajC [K03210]
- EAKF1_ch2228c: membrane protein insertase [K03217]
- hfq (EAKF1_ch1657c): host factor-I protein [K03666]
- luxS (EAKF1_ch3308): S-ribosylhomocysteinase [K07173; EC 4.4.1.21]
- qseC (EAKF1_ch2902c): sensor protein QseC [K07645; EC 2.7.13.3]
- qseB (EAKF1_ch2903c): two-component system, OmpR family, response regulator QseB [K07666]
- kdpE (EAKF1_ch0770): two-component system, OmpR family, KDP operon response regulator KdpE [K07667]
- EAKF1_ch3447: Putative sensor-like histidine kinase YfhK [K07711; EC 2.7.13.3]
- EAKF1_ch3449: sigma-54 dependent response regulator [K07715]
- sdiA (EAKF1_ch4119): LuxR family transcriptional regulator, quorum-sensing system regulator SdiA [K07782]
- zur (EAKF1_ch1867): Fur family transcriptional regulator, zinc uptake regulator [K09823]
- oppF (EAKF1_ch0189c): oligopeptide transport system ATP-binding protein [K10823]
- crp (EAKF1_ch2607c): CRP/FNR family transcriptional regulator, cyclic AMP receptor protein [K10914]
- ribD (EAKF1_ch1025c): riboflavin biosynthesis protein RibD [K11752; EC 3.5.4.26, 1.1.1.193]
- EAKF1_ch0145: RNase II stability modulator [K14051; EC 3.1.4.52]
- mppA (EAKF1_ch0103c): oligopeptide transport system substrate-binding protein [K15580]
- oppA (EAKF1_ch0193c): oligopeptide transport system substrate-binding protein [K15580]
- oppB (EAKF1_ch0192c): oligopeptide transport system permease protein [K15581]
- oppC (EAKF1_ch0191c): oligopeptide transport system permease protein [K15582]
- oppD (EAKF1_ch0190c): oligopeptide transport system ATP-binding protein [K15583]
- EAKF1_ch3862: multidrug resistance outer membrane protein MdtQ [K18139]
- gadC (EAKF1_ch0012): glutamate:GABA antiporter [K20265]
- EAKF1_ch1731c: transcription regulator Ler [K20552]
